# Ascorbate and aldarate metabolism - Plantibacter sp. PA-3-X8
KEGG pathway plap00053
Organism: Plantibacter sp. PA-3-X8 (Prokaryotes > Bacteria > Actinomycetota > Plantibacter)
Projected from a reference pathway through KEGG orthologs, so not all of it need apply to this organism.
Only part of this genome's gene assignments is listed here.
Class: Metabolism > Carbohydrate metabolism

Reactions
* UDP-glucose => UDP-glucuronate. UDP-glucose + H2O + 2 NAD+ <=> UDP-glucuronate + 2 NADH + 2 H+ (R00286, EC 1.1.1.22). Catalysed by UDPglucose 6-dehydrogenase: EAO79_18315.
* L-Gulonate <=> L-Gulono-1,4-lactone. L-Gulono-1,4-lactone + H2O <=> L-Gulonate (R02933, EC 3.1.1.17). Catalysed by gluconolactonase: EAO79_02040.
* Ascorbate => L-Ascorbate 6-phosphate. Protein N(pi)-phospho-L-histidine + Ascorbate <=> Protein histidine + L-Ascorbate 6-phosphate (R07671, EC 2.7.1.194). Catalysed by ascorbate PTS system EIIA or EIIAB component: EAO79_17055; ascorbate PTS system EIIB component: EAO79_17050.
* L-Ribulose 5-phosphate <=> D-Xylulose 5-phosphate (R05850, EC 5.1.3.4). Catalysed by L-ribulose-5-phosphate 4-epimerase: EAO79_18850.
* L-Galactose => L-Galactono-1,4-lactone. L-Galactose + NAD+ <=> L-Galactono-1,4-lactone + NADH + H+ (R07675, EC 1.1.1.122). Catalysed by D-threo-aldose 1-dehydrogenase: EAO79_06435, EAO79_07380.
* D-Glucuronolactone <=> D-Glucarate. D-Glucuronolactone + NAD+ + 2 H2O <=> D-Glucarate + NADH + H+ (R02957, EC 1.2.1.3). Catalysed by aldehyde dehydrogenase (NAD+): EAO79_10695, EAO79_15825.
* 5-Dehydro-4-deoxy-D-glucarate <=> 2,5-Dioxopentanoate. 5-Dehydro-4-deoxy-D-glucarate <=> 2,5-Dioxopentanoate + H2O + CO2 (R02279, EC 4.2.1.41). Catalysed by 5-dehydro-4-deoxyglucarate dehydratase: EAO79_18990.
* 2,5-Dioxopentanoate <=> 2-Oxoglutarate. 2,5-Dioxopentanoate + NADP+ + H2O <=> 2-Oxoglutarate + NADPH + H+ (R00264, EC 1.2.1.3). Catalysed by aldehyde dehydrogenase (NAD+): EAO79_10695, EAO79_15825.
* 3-Dehydro-L-gulonate => 3-Dehydro-L-gulonate 6-phosphate. 3-Dehydro-L-gulonate + ATP <=> 3-Dehydro-L-gulonate 6-phosphate + ADP (R07127, EC 2.7.1.53). Catalysed by L-xylulokinase: EAO79_17330.
